Protein modification > acetylation > NatC N-terminal acetylase complex > auxiliary component NAA35
Oryza brachyantha, MapMan bin assignment (PLAZA 5.0)

Identifier: 18.2.3.2
Parent bin: Protein modification > acetylation > NatC N-terminal acetylase complex

Genes assigned to this bin (1):
- LOC102709540 (N-alpha-acetyltransferase 35, NatC auxiliary subunit)
